A KEGG organism pathway
Organism: Candidatus Arthromitus sp. SFB-rat-Yit (Prokaryotes > Bacteria > Clostridia > Neoarthromitus)
Genes are placed on KEGG's reference pathway by orthology. The organism may not use every step.

Reaction sequence 1 (genes listed for only part of it)
(1) L-Aspartate => 4-Phospho-L-aspartate. ATP + L-Aspartate <=> ADP + 4-Phospho-L-aspartate (R00480, EC 2.7.2.4). Catalysed by aspartate kinase: lysC (RATSFB_0093), RATSFB_0621.
(2) 4-Phospho-L-aspartate => L-Aspartate 4-semialdehyde. L-Aspartate 4-semialdehyde + Orthophosphate + NADP+ <=> 4-Phospho-L-aspartate + NADPH + H+ (R02291, EC 1.2.1.11). Catalysed by aspartate-semialdehyde dehydrogenase: asd (RATSFB_0398).
(3) L-Aspartate 4-semialdehyde => (2S,4S)-4-Hydroxy-2,3,4,5-tetrahydrodipicolinate. L-Aspartate 4-semialdehyde + Pyruvate <=> (2S,4S)-4-Hydroxy-2,3,4,5-tetrahydrodipicolinate + H2O (R10147, EC 4.3.3.7). Catalysed by 4-hydroxy-tetrahydrodipicolinate synthase: dapA (RATSFB_0397).
(4) (2S,4S)-4-Hydroxy-2,3,4,5-tetrahydrodipicolinate => 2,3,4,5-Tetrahydrodipicolinate. 2,3,4,5-Tetrahydrodipicolinate + NAD+ + H2O <=> (2S,4S)-4-Hydroxy-2,3,4,5-tetrahydrodipicolinate + NADH + H+ (R04198, EC 1.17.1.8). Catalysed by 4-hydroxy-tetrahydrodipicolinate reductase: dapB (RATSFB_0396). Alternatively: 2,3,4,5-Tetrahydrodipicolinate + NADP+ + H2O <=> (2S,4S)-4-Hydroxy-2,3,4,5-tetrahydrodipicolinate + NADPH + H+ (R04199, EC 1.17.1.8). Catalysed by 4-hydroxy-tetrahydrodipicolinate reductase: dapB.
(5) 2,3,4,5-Tetrahydrodipicolinate => N-Succinyl-2-L-amino-6-oxoheptanedioate. Succinyl-CoA + 2,3,4,5-Tetrahydrodipicolinate + H2O <=> CoA + N-Succinyl-2-L-amino-6-oxoheptanedioate (R04365, EC 2.3.1.117). Catalysed by 2,3,4,5-tetrahydropyridine-2,6-dicarboxylate N-succinyltransferase: dapH (RATSFB_0900).
(6) N-Succinyl-2-L-amino-6-oxoheptanedioate <=> N-Succinyl-LL-2,6-diaminoheptanedioate. Reaction R04475. No gene is listed for this step.
(7) N-Succinyl-LL-2,6-diaminoheptanedioate => LL-2,6-Diaminoheptanedioate. Reaction R02734. No gene is listed for this step.
(8) LL-2,6-Diaminoheptanedioate <=> meso-2,6-Diaminoheptanedioate (R02735, EC 5.1.1.7). Catalysed by diaminopimelate epimerase: dapF (RATSFB_0160).
(9) meso-2,6-Diaminoheptanedioate => L-Lysine. meso-2,6-Diaminoheptanedioate <=> L-Lysine + CO2 (R00451, EC 4.1.1.20). Catalysed by diaminopimelate decarboxylase: lisA (RATSFB_0094).

Further reactions
  meso-2,6-Diaminoheptanedioate => UDP-N-acetylmuramoyl-L-alanyl-gamma-D-glutamyl-meso-2,6-diaminopimelate. ATP + UDP-N-acetylmuramoyl-L-alanyl-D-glutamate + meso-2,6-Diaminoheptanedioate <=> ADP + Orthophosphate + UDP-N-acetylmuramoyl-L-alanyl-gamma-D-glutamyl-meso-2,6-diaminopimelate (R02788, EC 6.3.2.13). Catalysed by UDP-N-acetylmuramoyl-L-alanyl-D-glutamate--2,6-diaminopimelate ligase: murE (RATSFB_0759).
  UDP-N-acetylmuramoyl-L-alanyl-gamma-D-glutamyl-meso-2,6-diaminopimelate => UDP-N-acetylmuramoyl-L-alanyl-D-glutamyl-6-carboxy-L-lysyl-D-alanyl-D-alanine. ATP + UDP-N-acetylmuramoyl-L-alanyl-gamma-D-glutamyl-meso-2,6-diaminopimelate + D-Alanyl-D-alanine <=> ADP + Orthophosphate + UDP-N-acetylmuramoyl-L-alanyl-D-glutamyl-6-carboxy-L-lysyl-D-alanyl-D-alanine (R04617, EC 6.3.2.10). Catalysed by UDP-N-acetylmuramoyl-tripeptide--D-alanyl-D-alanine ligase: RATSFB_0758.

Compounds on the reference map, across all species
Acetyl-CoA; 2-Oxoglutarate; L-Lysine; L-Aspartate; L-Homoserine; 2-Oxoadipate; L-Aspartate 4-semialdehyde; N6-(L-1,3-Dicarboxypropyl)-L-lysine; LL-2,6-Diaminoheptanedioate; meso-2,6-Diaminoheptanedioate; L-2-Aminoadipate; (R)-2-Hydroxybutane-1,2,4-tricarboxylate; 4-Phospho-L-aspartate; L-2-Amino-6-oxoheptanedioate; 2,3,4,5-Tetrahydrodipicolinate; (Z)-But-1-ene-1,2,4-tricarboxylate; L-2-Aminoadipate 6-semialdehyde; N6-Acetyl-LL-2,6-diaminoheptanedioate; N-Succinyl-LL-2,6-diaminoheptanedioate; N-Succinyl-2-L-amino-6-oxoheptanedioate; UDP-N-acetylmuramoyl-L-alanyl-gamma-D-glutamyl-meso-2,6-diaminopimelate; UDP-N-acetylmuramoyl-L-alanyl-D-glutamyl-6-carboxy-L-lysyl-D-alanyl-D-alanine; alpha-Aminoadipoyl-S-acyl enzyme; N-Acetyl-L-2-amino-6-oxopimelate; L-2-Aminoadipate adenylate; Homoisocitrate; L-Pyrrolysine; LysW-gamma-L-alpha-aminoadipate; LysW-gamma-L-alpha-aminoadipyl 6-phosphate; LysW-gamma-L-alpha-aminoadipate 6-semialdehyde; LysW-gamma-L-lysine; (2S,4S)-4-Hydroxy-2,3,4,5-tetrahydrodipicolinate; (2R,3R)-3-Methylornithine; (2R,3R)-3-Methylornithinyl-N6-lysine; (2R,3R)-3-Methylglutamyl-5-semialdehyde-N6-lysine

This pathway is Lysine biosynthesis - Candidatus Arthromitus sp. SFB-rat-Yit.
KEGG pathway asb00300
Class: Metabolism > Amino acid metabolism

Related pathways
  Glycolysis / Gluconeogenesis; Citrate cycle (TCA cycle); Alanine, aspartate and glutamate metabolism; Glycine, serine and threonine metabolism; Peptidoglycan biosynthesis; Pyruvate metabolism
